Lipoprotein biosynthesis (signal peptide cleavage) in Isoalcanivorax pacificus W11-5

Class: Protein modification. Proteins placed by automatic annotation (unreviewed entries).

Other members. Genes: lspA (S7S_00325, A0A0B4XEQ6), lspA (S7S_03210, A0A0B4XG67)
